Non-homologous end-joining - Streptomyces cyaneochromogenes
KEGG pathway scya03450
Organism: Streptomyces cyaneochromogenes (Prokaryotes > Bacteria > Actinomycetota > Streptomyces)
Derived from the reference map by orthology, which does not show that the pathway is active here.
Class: Genetic Information Processing > Replication and repair

Genes:
  EJ357_31395: Ku protein [K10979]
  EJ357_31390: ATP-dependent DNA ligase [K01971; EC 6.5.1.1]
  EJ357_38895: ATP-dependent DNA ligase [K01971; EC 6.5.1.1]
  EJ357_44955: ATP-dependent DNA ligase [K01971; EC 6.5.1.1]
